Protein export - Acinetobacter thermotolerans
KEGG pathway atv03060
Organism: Acinetobacter thermotolerans (Prokaryotes > Bacteria > other Gammaproteobacteria > Acinetobacter)
The steps and any description are KEGG's general ones. This genome's genes are matched to them by orthology.
Only part of this genome's gene assignments is listed here.
Class: Genetic Information Processing > Folding, sorting and degradation

Genes
  ffs (ABEF79_09315): signal recognition particle 4.5S RNA [K01983]
  secA (ABEF79_12720): preprotein translocase subunit SecA [K03070; EC 7.4.2.8]
  secB (ABEF79_02380): preprotein translocase subunit SecB [K03071]
  secE (ABEF79_01360): preprotein translocase subunit SecE [K03073]
  secF (ABEF79_12910): preprotein translocase subunit SecF [K03074]
  secG (ABEF79_14405): preprotein translocase subunit SecG [K03075]
  secY (ABEF79_13555): preprotein translocase subunit SecY [K03076]
  lepB (ABEF79_04950): signal peptidase I [K03100; EC 3.4.21.89]
  lspA (ABEF79_00165): signal peptidase II [K03101; EC 3.4.23.36]
  ffh (ABEF79_12470): signal recognition particle subunit SRP54 [K03106; EC 3.6.5.4]
  ftsY (ABEF79_08200): fused signal recognition particle receptor [K03110]
  tatA (ABEF79_07230): sec-independent protein translocase protein TatA [K03116]
  tatA (ABEF79_15410): sec-independent protein translocase protein TatA [K03116]
  tatC (ABEF79_07240): sec-independent protein translocase protein TatC [K03118]
  tatC (ABEF79_15420): sec-independent protein translocase protein TatC [K03118]
  yajC (ABEF79_12900): preprotein translocase subunit YajC [K03210]
  yidC (ABEF79_16150): YidC/Oxa1 family membrane protein insertase [K03217]
